Organism: Subdoligranulum variabile DSM 15176
Category: Metabolite Pathway / Metabolic
Propagated by homology from SMP0001906

Summary
The pathway can start in various spots. First step in this case starts with NADH interacting with a menaquinone oxidoreductase resulting in the release of a NADH and a hydrogen Ion, at the same time in the inner membrane a menaquinone interacts with 2 electrons and 2 hydrogen ions thus releasing a menaquinol. This allows for 4 hydrogen ions to be transferred from the cytosol to the periplasmic space. The menaquinol then interacts with a dimethyl sulfoxide reductase resulting in the release of 2 hydrogen ion and 2 electrons. At the same time dimethyl sulfoxide and 2 hydrogen ions interact with the enzyme resulting in the release of a dimethyl sulfide and a water molecule, this reaction happening in the periplasmic space. The second set of reactions starts with a hydrogen interacting with a menaquinone oxidoreductase resulting in the release of two electrons being released into the inner membrane which then react with with 2 hydrogen ion and a menaquinone to produce a menaquinol. This menaquinol then reacts with a trimethylamine N-oxide reductase following the same steps as mentioned before. The third set of reactions starts with with formate interacting with a formate dehydrogenase-O resulting in a release of carbon dioxide and a hydrogen ion, this releases 2 electrons that interact with a menaquinone and two hydrogen ions. This releases a menaquinol which then reacts with a trimethylamine N-oxide reductase following the same steps as mentioned before

Compounds and other labels in the diagram
4Fe-4S; Amino acid; Carbon dioxide; Dimethylsulfide; Dimethyl sulfoxide; Electron; Formic acid; Hydrogen Ion; Menaquinol 8; menaquinone-8; NAD; NADH; NAD  H+; Protein; ubiquinone; Water

Pathway: Dimethyl Sulfoxide Electron Transfer (SMP0467249)